Tyrosine metabolism - Bacillus zhangzhouensis
KEGG pathway bzh00350
Organism: Bacillus zhangzhouensis (Prokaryotes > Bacteria > Bacilli > Bacillus)
Derived from the reference map by orthology, which does not show that the pathway is active here.
Only part of this genome's gene assignments is listed here.
Class: Metabolism > Amino acid metabolism

[Reactions]
- L-Tyrosine <=> 3-(4-Hydroxyphenyl)pyruvate. L-Tyrosine + 2-Oxoglutarate <=> 3-(4-Hydroxyphenyl)pyruvate + L-Glutamate (R00734, EC 2.6.1.9). Catalysed by histidinol-phosphate aminotransferase: hisC (NF868_09005).
- Succinate semialdehyde => Succinate. Succinate semialdehyde + NAD+ + H2O <=> Succinate + NADH + H+ (R00713, EC 1.2.1.16). Catalysed by succinate-semialdehyde dehydrogenase / glutarate-semialdehyde dehydrogenase: NF868_01910.
- Succinate semialdehyde => Succinate. Succinate semialdehyde + NADP+ + H2O <=> Succinate + NADPH + H+ (R00714, EC 1.2.1.16, 1.2.1.79). Catalysed by succinate-semialdehyde dehydrogenase / glutarate-semialdehyde dehydrogenase: NF868_01910.
- 3,4-Dihydroxyphenylethyleneglycol <=> 3,4-Dihydroxymandelaldehyde. 3,4-Dihydroxyphenylethyleneglycol + NAD+ <=> 3,4-Dihydroxymandelaldehyde + NADH + H+ (R04880, EC 1.1.1.1). Catalysed by S-(hydroxymethyl)glutathione dehydrogenase / alcohol dehydrogenase: NF868_01380.
